Other glycan degradation - Hahella chejuensis
KEGG pathway hch00511
Organism: Hahella chejuensis (Prokaryotes > Bacteria > other Gammaproteobacteria > Hahella)
The steps and any description are KEGG's general ones. This genome's genes are matched to them by orthology.
Class: Metabolism > Glycan biosynthesis and metabolism

Genes:
  HCH_04791: N-acetyl-beta-hexosaminidase [K12373; EC 3.2.1.52]
